L-lysine biosynthesis via DAP pathway in Georgenia ruanii

Class: Amino-acid biosynthesis. Proteins placed by automatic annotation (unreviewed entries).

Sub-pathway: (S)-tetrahydrodipicolinate from L-aspartate
Step 1 of 4: aspartate kinase (EC 2.7.2.4). Genes: GB882_04295 (A0A7J9UTC4), GB882_14145 (A0A7J9UZS2)
  L-aspartate + ATP = 4-phospho-L-aspartate + ADP [RHEA:23776]
Step 2 of 4: aspartate-semialdehyde dehydrogenase (EC 1.2.1.11). Genes: asd (GB882_14150, A0A7J9V1H2)
  L-aspartate 4-semialdehyde + phosphate + NADP(+) = 4-phospho-L-aspartate + NADPH + H(+) [RHEA:24284]
Step 3 of 4: 4-hydroxy-tetrahydrodipicolinate synthase (EC 4.3.3.7). Genes: dapA (GB882_00260, A0A7J9URD4)
  L-aspartate 4-semialdehyde + pyruvate = (2S,4S)-4-hydroxy-2,3,4,5-tetrahydrodipicolinate + H2O + H(+) [RHEA:34171]

Sub-pathway: DL-2,6-diaminopimelate from (S)-tetrahydrodipicolinate
Step 1 of 1: diaminopimelate dehydrogenase (EC 1.4.1.16). Genes: GB882_05830 (A0A7J9UUJ7)
  meso-2,6-diaminopimelate + NADP(+) + H2O = (S)-2-amino-6-oxoheptanedioate + NH4(+) + NADPH + H(+) [RHEA:13561]

Sub-pathway: LL-2,6-diaminopimelate from (S)-tetrahydrodipicolinate (succinylase route)
Step 1 of 3: 2,3,4,5-tetrahydropyridine-2,6-dicarboxylate N-succinyltransferase (EC 2.3.1.117). Genes: dapD (GB882_05795, A0A7J9UU77)
  (S)-2,3,4,5-tetrahydrodipicolinate + succinyl-CoA + H2O = (S)-2-succinylamino-6-oxoheptanedioate + CoA [RHEA:17325]

Sub-pathway: DL-2,6-diaminopimelate from LL-2,6-diaminopimelate
Step 1 of 1: diaminopimelate epimerase (EC 5.1.1.7). Genes: dapF (GB882_00120, A0A7J9UTH5)
  (2S,6S)-2,6-diaminopimelate = meso-2,6-diaminopimelate [RHEA:15393]

Sub-pathway: L-lysine from DL-2,6-diaminopimelate
Step 1 of 1: diaminopimelate decarboxylase (EC 4.1.1.20). Genes: lysA (GB882_03775, A0A7J9UTX7)
  meso-2,6-diaminopimelate + H(+) = L-lysine + CO2 [RHEA:15101]
